# Streptomycin biosynthesis - Euzebya pacifica
KEGG pathway euz00521
Organism: Euzebya pacifica (Prokaryotes > Bacteria > Actinomycetota > Euzebya)
Genes are placed on KEGG's reference pathway by orthology. The organism may not use every step.
Class: Metabolism > Biosynthesis of other secondary metabolites

Streptomycin is an aminocyclitol-aminoglycoside antibiotic produced by Streptomyces griseus. Streptomycin consists of aminocyclitol (streptidine), 6-deoxyhexose (streptose), and N-methyl-L-glucosamine moieties, which are formed by independent biosynthetic pathways. All of the moieties are derived from D-glucose. The streptidine moiety is synthesized via myo-inositol, which is then oxidized at C-1 and transaminated to give scyllo-inosamine. After phosphorylation, the compound is transamidinated by arginine. The same procedure is repeated at the C-3 position. The streptose moiety is made from D-glucose via a dTDP-glucose pathway. The exact biosynthetic route for the N-methyl-L-glucosamine moiety is unknown, though the biosynthetic gene cluster have been proposed.

dTDP-L-Rha biosynthesis, Glc-1P => dTDP-L-Rha (module M00793, complete in this genome)
1. D-Glucose 1-phosphate => dTDP-glucose. dTTP + D-Glucose 1-phosphate <=> Diphosphate + dTDP-glucose (R02328, EC 2.7.7.24). Catalysed by glucose-1-phosphate thymidylyltransferase: DVS28_a0947.
2. dTDP-glucose => dTDP-4-oxo-6-deoxy-D-glucose. dTDP-glucose <=> dTDP-4-oxo-6-deoxy-D-glucose + H2O (R06513, EC 4.2.1.46). Catalysed by dTDP-glucose 4,6-dehydratase: DVS28_a0950, DVS28_a0959.
3. dTDP-4-oxo-6-deoxy-D-glucose <=> dTDP-4-dehydro-beta-L-rhamnose (R06514, EC 5.1.3.13). Catalysed by dTDP-4-dehydrorhamnose 3,5-epimerase: DVS28_a0779, DVS28_a3885.
4. dTDP-4-dehydro-beta-L-rhamnose => dTDP-L-rhamnose. dTDP-L-rhamnose + NADP+ <=> dTDP-4-dehydro-beta-L-rhamnose + NADPH + H+ (R02777, EC 1.1.1.133). Catalysed by dTDP-4-dehydrorhamnose reductase: DVS28_a0951.

Further reactions
* D-Glucose 1-phosphate <=> D-Glucose 6-phosphate (R08639, EC 5.4.2.2). Catalysed by phosphoglucomutase: DVS28_a1478.
* D-Glucose 6-phosphate <=> 1D-myo-Inositol 3-phosphate (R07324, EC 5.5.1.4). Catalysed by myo-inositol-1-phosphate synthase: DVS28_a4430, DVS28_a5089.
* 1D-myo-Inositol 3-phosphate => myo-Inositol. 1D-myo-Inositol 3-phosphate + H2O <=> myo-Inositol + Orthophosphate (R01187, EC 3.1.3.25). Catalysed by myo-inositol-1(or 4)-monophosphatase: DVS28_a1204, DVS28_a3398, DVS28_a4133.
* D-Glucose => D-Glucose 6-phosphate. ATP + D-Glucose <=> ADP + D-Glucose 6-phosphate (R00299, EC 2.7.1.2). Catalysed by glucokinase: DVS28_a1829, DVS28_a2808, DVS28_a4450.

Modules complete in this genome
* dTDP-L-Rha biosynthesis, Glc-1P => dTDP-L-Rha (M00793)
